MapMan bin: Protein translocation > chloroplast > inner envelope TIC translocation system > TIC-20 complex > component Tic56
Species: Petunia axillaris
Database: MapMan bin assignment (PLAZA 5.0)
Identifier: 23.1.3.1.4
Parent bin: Protein translocation > chloroplast > inner envelope TIC translocation system > TIC-20 complex

Genes assigned to this bin (1):
- Peaxi162Scf01132g00347
